Cobalamin transport and metabolism - Citromicrobium sp. JL477
KEGG pathway cij04980
Organism: Citromicrobium sp. JL477 (Prokaryotes > Bacteria > Alphaproteobacteria > Citromicrobium)
Projected from a reference pathway through KEGG orthologs, so not all of it need apply to this organism.
Only part of this genome's gene assignments is listed here.
Class: Organismal Systems > Digestive system

Interactions and regulation (reference wiring, genes placed by orthology)
  Key: -> activation, -| inhibition, => induced expression, =| repressed expression, --- binding, -+- dissociation, ..> indirect effect, -/- lost interaction, ... state change.
  Cobamide coenzyme -> WG74_06115 [MUT]/WG74_11505 [MUT]/WG74_12075 [MUT]

Genes
  WG74_06115: methylmalonyl-CoA mutase [K01847; EC 5.4.99.2]
  WG74_11505: methylmalonyl-CoA mutase [K01847; EC 5.4.99.2]
  WG74_12075: methylmalonyl-CoA mutase [K01847; EC 5.4.99.2]
